Protein pupylation in Saccharothrix espanaensis DSM 44229

Class: Protein modification. Proteins placed by automatic annotation (unreviewed entries).

Other members. Genes: pafA (BN6_31900, K0JS38)
